Csa14g015550 targets
Camelina sativa, PlantRegMap

Method: promoter motif matches that lie in conserved elements or pass the FunTFBS conservation filter

Targets with a functional binding site (FunTFBS) (380):
ABP1, Csa00566s200, Csa00609s010, Csa01g001410, Csa01g001470, Csa01g001690, Csa01g002130, Csa01g011910, Csa01g015970, Csa01g016690, Csa01g017980, Csa01g019800, Csa01g020940, Csa01g021730, Csa01g024210, Csa01g030490, Csa01g030650, Csa01g030660, Csa01g031830, Csa01g038210, Csa01g042340, Csa02g005770, Csa02g026910, Csa02g037170, Csa02g051280,
Csa02g062100, Csa02g062390, Csa02g064090, Csa02g071830, Csa03g005420, Csa03g005430, Csa03g005480, Csa03g010230, Csa03g011670, Csa03g014090, Csa03g015380, Csa03g016250, Csa03g017790, Csa03g019920, Csa03g020170, Csa03g020820, Csa03g028370, Csa03g029230, Csa03g032570, Csa03g032580, Csa03g034810, Csa03g038350, Csa03g038800, Csa03g039330, Csa03g058540,
Csa03g060580, Csa04g002420, Csa04g008430, Csa04g013660, Csa04g035970, Csa04g036720, Csa04g042920, Csa04g044600, Csa04g049670, Csa04g049680, Csa04g054480, Csa04g054490, Csa04g057320, Csa04g057800, Csa04g060800, Csa04g062890, Csa04g066080, Csa04g066210, Csa04g067920, Csa05g001300, Csa05g002070, Csa05g002200, Csa05g007250, Csa05g009280, Csa05g009720,
Csa05g011700, Csa05g013280, Csa05g015130, Csa05g016070, Csa05g016240, Csa05g018540, Csa05g022790, Csa05g025630, Csa05g035430, Csa05g085820, Csa05g089520, Csa05g095140, Csa06g002230, Csa06g002850, Csa06g006800, Csa06g025080, Csa06g025100, Csa06g028590, Csa06g031060, Csa06g031100, Csa06g031230, Csa06g038550, Csa06g047310, Csa06g047840, Csa06g048350,
Csa06g049550, Csa06g049680, Csa06g051380, Csa06g052670, Csa06g052680, Csa06g053030, Csa06g053820, Csa06g054360, Csa07g001320, Csa07g001800, Csa07g001810, Csa07g003420, Csa07g010470, Csa07g015510, Csa07g016610, Csa07g035800, Csa07g037580, Csa07g038400, Csa07g039110, Csa07g040530, Csa07g045760, Csa07g045770, Csa07g047650, Csa07g052540, Csa07g053450,
Csa07g059510, Csa07g061180, Csa07g064130, Csa08g010740, Csa08g011170, Csa08g012470, Csa08g015590, Csa08g018670, Csa08g023390, Csa08g028290, Csa08g034500, Csa08g037360, Csa08g049230, Csa08g051940, Csa08g052540, Csa08g053680, Csa08g057780, Csa08g060060, Csa08g063200, Csa09g001390, Csa09g009110, Csa09g011660, Csa09g014450, Csa09g052990, Csa09g057920,
Csa09g057940, Csa09g058420, Csa09g062320, Csa09g062560, Csa09g064190, Csa09g064200, Csa09g067410, Csa09g069660, Csa09g071980, Csa09g073960, Csa09g077900, Csa09g078520, Csa09g079540, Csa09g084790, Csa09g085900, Csa09g086560, Csa09g087670, Csa09g088100, Csa09g093250, Csa09g094660, Csa09g098240, Csa10g003520, Csa10g004540, Csa10g008150, Csa10g009370,
Csa10g015410, Csa10g016400, Csa10g016620, Csa10g018140, Csa10g020950, Csa10g024660, Csa10g027170, Csa10g027790, Csa10g027850, Csa10g030040, Csa10g031460, Csa10g039900, Csa11g004700, Csa11g005090, Csa11g008930, Csa11g012340, Csa11g015950, Csa11g016720, Csa11g017880, Csa11g018090, Csa11g018390, Csa11g019800, Csa11g023040, Csa11g027740, Csa11g027820,
Csa11g031070, Csa11g031130, Csa11g032620, Csa11g053260, Csa11g058810, Csa11g064010, Csa11g067980, Csa11g074710, Csa11g085740, Csa11g085750, Csa11g090200, Csa11g091160, Csa11g100270, Csa11g104610, Csa12g002000, Csa12g002980, Csa12g003100, Csa12g003760, Csa12g004780, Csa12g017120, Csa12g022320, Csa12g022640, Csa12g023300, Csa12g023430, Csa12g025490,
Csa12g025700, Csa12g025750, Csa12g026610, Csa12g026620, Csa12g029400, Csa12g053650, Csa12g060140, Csa12g069750, Csa12g077740, Csa12g078250, Csa12g079400, Csa12g079410, Csa13g001160, Csa13g001860, Csa13g006420, Csa13g007890, Csa13g008720, Csa13g012210, Csa13g013970, Csa13g018720, Csa13g021400, Csa13g021540, Csa13g022000, Csa13g022740, Csa13g025790,
Csa13g025800, Csa13g036320, Csa13g047030, Csa13g053940, Csa13g054660, Csa14g002810, Csa14g002820, Csa14g005330, Csa14g005340, Csa14g005390, Csa14g006160, Csa14g008230, Csa14g011460, Csa14g012130, Csa14g015420, Csa14g017040, Csa14g017050, Csa14g017950, Csa14g021240, Csa14g025320, Csa14g025330, Csa14g028090, Csa14g030850, Csa14g030860, Csa14g032470,
Csa14g032720, Csa14g037070, Csa14g037080, Csa14g039370, Csa14g049260, Csa14g059880, Csa14g065030, Csa15g006040, Csa15g006050, Csa15g006220, Csa15g009530, Csa15g012820, Csa15g013970, Csa15g016350, Csa15g017820, Csa15g018170, Csa15g019930, Csa15g023160, Csa15g024660, Csa15g024990, Csa15g026450, Csa15g031480, Csa15g050290, Csa15g050300, Csa15g058600,
Csa16g001420, Csa16g001430, Csa16g007670, Csa16g008980, Csa16g015220, Csa16g016060, Csa16g017160, Csa16g030440, Csa16g030720, Csa16g030730, Csa16g032280, Csa16g036050, Csa16g037820, Csa16g045510, Csa16g050090, Csa16g050790, Csa16g057180, Csa17g007260, Csa17g007420, Csa17g010240, Csa17g011580, Csa17g011830, Csa17g012340, Csa17g014290, Csa17g016720,
Csa17g021760, Csa17g024310, Csa17g024850, Csa17g025580, Csa17g034140, Csa17g034610, Csa17g034850, Csa17g035810, Csa17g060880, Csa17g064780, Csa17g090530, Csa17g092500, Csa17g094580, Csa17g094590, Csa18g002120, Csa18g002130, Csa18g024480, Csa18g031630, Csa18g034490, Csa19g007290, Csa19g011330, Csa19g012200, Csa19g013270, Csa19g014110, Csa19g014380,
Csa19g016720, Csa19g018910, Csa19g021660, Csa19g024060, Csa19g024500, Csa19g025490, Csa19g029140, Csa19g036400, Csa19g040410, Csa19g040680, Csa19g043280, Csa19g048100, Csa19g050750, Csa20g002070, Csa20g002880, Csa20g006920, Csa20g009010, Csa20g012530, Csa20g012540, Csa20g015640, Csa20g017380, Csa20g020980, Csa20g031750, Csa20g032560, Csa20g057100,
Csa20g070150, Csa20g077540, Csa20g082170, Csa20g082180, PIA1
